Organism: Quercus lobata
Source: MapMan bin assignment (PLAZA 5.0)

Genes assigned to this bin (2):
- LOC115962616 (omega-hydroxypalmitate O-feruloyl transferase-like)
- RWP1 (HXXXD-type acyl-transferase family protein)

MapMan bin: Cell wall organisation > cutin and suberin > alkyl-hydrocinnamate biosynthesis > feruroyl-coenzyme A transferase
Identifier: 21.9.2.1
Parent bin: Cell wall organisation > cutin and suberin > alkyl-hydrocinnamate biosynthesis
